Pathway: Biotin metabolism - Mycolicibacterium chubuense
KEGG pathway mcb00780
Organism: Mycolicibacterium chubuense (Prokaryotes > Bacteria > Actinomycetota > Mycolicibacterium)
Projected from a reference pathway through KEGG orthologs, so not all of it need apply to this organism.
Class: Metabolism > Metabolism of cofactors and vitamins

Biotin (vitamin H or vitamin B7) is the essential cofactor of biotin-dependent carboxylases, such as pyruvate carboxylase and acetyl-CoA carboxylase. Mammals cannot synthesize biotin, while in bacteria, fungi, and plants it is synthesized from pimelate thioester through different pathways. In E. coli and many organisms, pimelate thioester is derived from malonyl-ACP. The pathway starts with the methylation to malonyl-ACP methyl ester, followed by the fatty acid chain elongation cycle to form pimeloyl-ACP methyl ester, which is then demethylated to form pimeloyl-ACP. Pimeloyl-ACP is converted to biotin through the final four steps in the biotin bicyclic ring assembly, which are conserved among biotin-producing organisms. In B. subtilis, biotin is derived from pimeloyl-ACP formed by oxidative cleavage of long-chain acyl-ACPs. Some bacteria synthesize biotin from pimeloyl-CoA derived from pimelate. Biotin is covalently attached to biotin-dependent carboxylase by biotin protein ligase, also known as holocarboxylase synthase in mammals, to form an active holocarboxylase. After degradation of the biotinylated carboxylase into biocytin, it is further degraded by biotinidase to release free biotin, which is recycled in holocarboxylase synthesis. Biotin is catabolized by beta-oxidation of the valeric acid side chain or oxidation of sulfur in the heterocyclic ring.

[Biotin biosynthesis, pimeloyl-ACP/CoA => biotin (module M00123, complete in this genome)]
(1) Pimeloyl-[acyl-carrier protein] => 8-Amino-7-oxononanoate. Pimeloyl-[acyl-carrier protein] + L-Alanine <=> 8-Amino-7-oxononanoate + Acyl-carrier protein + CO2 (R10124, EC 2.3.1.47). Catalysed by 8-amino-7-oxononanoate synthase: Mycch_2511.
(2) New starting compound: Pimeloyl-CoA => 8-Amino-7-oxononanoate. Pimeloyl-CoA + L-Alanine <=> 8-Amino-7-oxononanoate + CoA + CO2 (R03210, EC 2.3.1.47). Catalysed by 8-amino-7-oxononanoate synthase: Mycch_2511.
(3) 8-Amino-7-oxononanoate => 7,8-Diaminononanoate. S-Adenosyl-L-methionine + 8-Amino-7-oxononanoate <=> S-Adenosyl-4-methylthio-2-oxobutanoate + 7,8-Diaminononanoate (R03231, EC 2.6.1.62). Catalysed by adenosylmethionine---8-amino-7-oxononanoate aminotransferase: Mycch_2510.
(4) 7,8-Diaminononanoate => Dethiobiotin. ATP + 7,8-Diaminononanoate + CO2 <=> ADP + Orthophosphate + Dethiobiotin (R03182, EC 6.3.3.3). Catalysed by dethiobiotin synthetase: Mycch_2512.
(5) Dethiobiotin => Biotin. Dethiobiotin + Sulfur donor + 2 S-Adenosyl-L-methionine + 2 e- + 2 H+ <=> Biotin + 2 L-Methionine + 2 5'-Deoxyadenosine (R01078, EC 2.8.1.6). Catalysed by biotin synthase: Mycch_2516.

[Further reactions]
Malonyl-[acp] methyl ester => 3-Ketoglutaryl-[acp] methyl ester. Malonyl-[acp] methyl ester + Malonyl-[acyl-carrier protein] <=> 3-Ketoglutaryl-[acp] methyl ester + CO2 + Acyl-carrier protein (R10115, EC 2.3.1.179). Catalysed by 3-oxoacyl-[acyl-carrier-protein] synthase II: Mycch_1960.
3-Ketoglutaryl-[acp] methyl ester => 3-Hydroxyglutaryl-[acp] methyl ester. 3-Ketoglutaryl-[acp] methyl ester + NADPH + H+ <=> 3-Hydroxyglutaryl-[acp] methyl ester + NADP+ (R10116, EC 1.1.1.100). Catalysed by 3-oxoacyl-[acyl-carrier protein] reductase: Mycch_0229, Mycch_1584, Mycch_1719, Mycch_3667, Mycch_4057, Mycch_4896, Mycch_5292.
Glutaryl-[acp] methyl ester => 3-Ketopimeloyl-[acp] methyl ester. Glutaryl-[acp] methyl ester + Malonyl-[acyl-carrier protein] <=> 3-Ketopimeloyl-[acp] methyl ester + CO2 + Acyl-carrier protein (R10119, EC 2.3.1.179). Catalysed by 3-oxoacyl-[acyl-carrier-protein] synthase II: Mycch_1960.
3-Ketopimeloyl-[acp] methyl ester => 3-Hydroxypimeloyl-[acp] methyl ester. 3-Ketopimeloyl-[acp] methyl ester + NADPH + H+ <=> 3-Hydroxypimeloyl-[acp] methyl ester + NADP+ (R10120, EC 1.1.1.100). Catalysed by 3-oxoacyl-[acyl-carrier protein] reductase: Mycch_0229, Mycch_1584, Mycch_1719, Mycch_3667, Mycch_4057, Mycch_4896, Mycch_5292.
8-Amino-7-(carboxyamino)nonanoate => Dethiobiotin. 8-Amino-7-(carboxyamino)nonanoate + ATP <=> Dethiobiotin + ADP + Orthophosphate (R12934, EC 6.3.3.3). Catalysed by dethiobiotin synthetase: Mycch_2512.
Biotin => Biotinyl-5'-AMP. ATP + Biotin <=> Diphosphate + Biotinyl-5'-AMP (R01074, EC 6.3.4.15). Catalysed by BirA family transcriptional regulator, biotin operon repressor / biotin---[acetyl-CoA-carboxylase] ligase: Mycch_1330.
Biotinyl-5'-AMP => Holo-[carboxylase]. Biotinyl-5'-AMP + Apo-[carboxylase] <=> AMP + Holo-[carboxylase] (R05145, EC 6.3.4.15). Catalysed by BirA family transcriptional regulator, biotin operon repressor / biotin---[acetyl-CoA-carboxylase] ligase: Mycch_1330.
Biotin sulfoxide => Biotin. Biotin sulfoxide + NADPH + H+ <=> Biotin + NADP+ + H2O (R10127, EC 1.-.-.-). Catalysed by biotin/methionine sulfoxide reductase: Mycch_2135, Mycch_5961.

[Compounds on the reference map, across all species]
L-Lysine; Urea; Biotin; Acyl-[acyl-carrier protein]; 7,8-Diaminononanoate; Pimeloyl-CoA; 8-Amino-7-oxononanoate; Malonyl-[acyl-carrier protein]; Biotinyl-CoA; Dethiobiotin; Pimelate; Biocytin; Biotinyl-5'-AMP; Holo-[carboxylase]; Malonyl-[acp] methyl ester; Pimeloyl-[acyl-carrier protein]; Pimeloyl-[acyl-carrier protein] methyl ester; 3-Ketoglutaryl-[acp] methyl ester; 3-Hydroxyglutaryl-[acp] methyl ester; Enoylglutaryl-[acp] methyl ester; Glutaryl-[acp] methyl ester; 3-Ketopimeloyl-[acp] methyl ester; 3-Hydroxypimeloyl-[acp] methyl ester; Enoylpimeloyl-[acp] methyl ester; Bisnorbiotin; Tetranorbiotin; Biotin sulfoxide; Biotin sulfone

[Modules complete in this genome]
Biotin biosynthesis, pimeloyl-ACP/CoA => biotin (M00123)
